A KEGG organism pathway
Organism: Pseudomonas tohonis (Prokaryotes > Bacteria > other Gammaproteobacteria > Pseudomonas)
Projected from a reference pathway through KEGG orthologs, so not all of it need apply to this organism.

[Reaction sequence 1]
1. L-Aspartate => Iminoaspartate. L-Aspartate + Oxygen <=> Iminoaspartate + Hydrogen peroxide (R00481, EC 1.4.3.16). Catalysed by L-aspartate oxidase: nadB (TUM18999_43960).
2. Iminoaspartate => Quinolinate. Quinolinate + 2 H2O + Orthophosphate <=> Iminoaspartate + Glycerone phosphate (R04292, EC 2.5.1.72). Catalysed by quinolinate synthase: nadA (TUM18999_45060).
3. Quinolinate => Nicotinate D-ribonucleotide. Nicotinate D-ribonucleotide + Diphosphate + CO2 <=> Quinolinate + 5-Phospho-alpha-D-ribose 1-diphosphate (R03348, EC 2.4.2.19). Catalysed by nicotinate-nucleotide pyrophosphorylase (carboxylating): TUM18999_12290.
4. Nicotinate D-ribonucleotide <=> Deamino-NAD+. ATP + Nicotinate D-ribonucleotide <=> Diphosphate + Deamino-NAD+ (R03005, EC 2.7.7.1, 2.7.7.18). Catalysed by nicotinate-nucleotide adenylyltransferase: nadD (TUM18999_09630); HTH-type transcriptional regulator, transcriptional repressor of NAD biosynthesis genes: TUM18999_15330.
5. Deamino-NAD+ => NAD+. ATP + Deamino-NAD+ + Ammonia <=> AMP + Diphosphate + NAD+ (R00189, EC 6.3.1.5). Catalysed by NAD+ synthase: nadE (TUM18999_47840).

[Further reactions]
- Succinate semialdehyde => Succinate. Succinate semialdehyde + NAD+ + H2O <=> Succinate + NADH + H+ (R00713, EC 1.2.1.16). Catalysed by succinate-semialdehyde dehydrogenase / glutarate-semialdehyde dehydrogenase: davD_1 (TUM18999_28770), davD_2 (TUM18999_59610).
- Succinate semialdehyde => Succinate. Succinate semialdehyde + NADP+ + H2O <=> Succinate + NADPH + H+ (R00714, EC 1.2.1.16, 1.2.1.79). Catalysed by succinate-semialdehyde dehydrogenase / glutarate-semialdehyde dehydrogenase: davD_1, davD_2.
- Nicotinate D-ribonucleotide <=> Nicotinate. Nicotinate D-ribonucleotide + Diphosphate + ADP + Orthophosphate <=> Nicotinate + 5-Phospho-alpha-D-ribose 1-diphosphate + ATP + H2O + H+ (R01724, EC 6.3.4.21). Catalysed by nicotinate phosphoribosyltransferase: pncB1 (TUM18999_47830).
- Nicotinate D-ribonucleotide => Nicotinate D-ribonucleoside. Nicotinate D-ribonucleotide + H2O <=> Nicotinate D-ribonucleoside + Orthophosphate (R03346, EC 3.1.3.5). Catalysed by 5'-nucleotidase: TUM18999_19500, TUM18999_52290; 5'/3'-nucleotidase: surE (TUM18999_45990).
- Nicotinate D-ribonucleoside <=> Nicotinate. Nicotinate D-ribonucleoside + Orthophosphate <=> Nicotinate + alpha-D-Ribose 1-phosphate + H+ (R02295, EC 2.4.2.1). Catalysed by purine-nucleoside phosphorylase: deoD2 (TUM18999_52230).
- Deamino-NAD+ => Nicotinate D-ribonucleotide. Deamino-NAD+ + H2O <=> AMP + Nicotinate D-ribonucleotide (R03004, EC 3.6.1.22, 3.6.1.9). Catalysed by NAD+ diphosphatase: nudC (TUM18999_20440); nucleoside triphosphate diphosphatase: TUM18999_45510.
- Nicotinamide => Nicotinate. Nicotinamide + H2O <=> Nicotinate + Ammonia (R01268, EC 3.5.1.19). Catalysed by nicotinamidase/pyrazinamidase: TUM18999_47820.
- NAD+ => Nicotinamide D-ribonucleotide. NAD+ + H2O <=> AMP + Nicotinamide D-ribonucleotide (R00103, EC 3.6.1.22, 3.6.1.9). Catalysed by NAD+ diphosphatase: nudC; nucleoside triphosphate diphosphatase: TUM18999_45510.
- Nicotinamide D-ribonucleotide <=> NAD+. ATP + Nicotinamide D-ribonucleotide <=> Diphosphate + NAD+ (R00137, EC 2.7.7.1, 2.7.7.18). Catalysed by nicotinate-nucleotide adenylyltransferase: nadD; HTH-type transcriptional regulator, transcriptional repressor of NAD biosynthesis genes: TUM18999_15330.
- NAD+ => NADP+. ATP + NAD+ <=> ADP + NADP+ (R00104, EC 2.7.1.23). Catalysed by NAD+ kinase: nadK (TUM18999_17380).
- NAD+ <=> NADP+. NADPH + NAD+ <=> NADP+ + NADH (R00112, EC 1.6.1.1). Catalysed by NAD(P) transhydrogenase: sthA (TUM18999_18270).
- NAD+ => Nicotinamide. NAD+ + Histone N6-acetyl-L-lysine + H2O <=> Nicotinamide + Histone-L-lysine + O-Acetyl-ADP-ribose + H+ (R10633, EC 2.3.1.286). Catalysed by NAD-dependent protein deacetylase/lipoamidase: cobB1 (TUM18999_24830), cobB2 (TUM18999_41330).
- NAD+ => Nicotinamide. NAD+ + Protein N6-acetyl-L-lysine + H2O <=> Nicotinamide + Protein lysine + O-Acetyl-ADP-ribose + H+ (R10634, EC 2.3.1.286). Catalysed by NAD-dependent protein deacetylase/lipoamidase: cobB1, cobB2.
- NAD+ <=> NADP+. NADPH + NAD+ + H+ <=> NADP+ + NADH + H+ (R13176, EC 7.1.1.1). Catalysed by proton-translocating NAD(P)+ transhydrogenase subunit alpha: pntAA (TUM18999_60220), pntAB (TUM18999_60230); proton-translocating NAD(P)+ transhydrogenase subunit beta: pntB (TUM18999_60240).
- Nicotinamide D-ribonucleotide => Nicotinate D-ribonucleotide. Nicotinamide D-ribonucleotide + H2O <=> Nicotinate D-ribonucleotide + Ammonia (R02322, EC 3.5.1.42). Catalysed by nicotinamide-nucleotide amidase: TUM18999_45930, TUM18999_32210.
- Nicotinamide D-ribonucleotide => Nicotinamide-beta-riboside. Nicotinamide D-ribonucleotide + H2O <=> Nicotinamide-beta-riboside + Orthophosphate (R02323, EC 3.1.3.5). Catalysed by 5'-nucleotidase: TUM18999_19500, TUM18999_52290; 5'/3'-nucleotidase: surE.
- Nicotinamide-beta-riboside <=> Nicotinamide. Nicotinamide-beta-riboside + Orthophosphate <=> Nicotinamide + alpha-D-Ribose 1-phosphate (R02294, EC 2.4.2.1). Catalysed by purine-nucleoside phosphorylase: deoD2.
- Nicotinamide-beta-riboside => Nicotinamide D-ribonucleotide. ATP + Nicotinamide-beta-riboside <=> ADP + Nicotinamide D-ribonucleotide (R02324, EC 2.7.1.22). Catalysed by HTH-type transcriptional regulator, transcriptional repressor of NAD biosynthesis genes: TUM18999_15330.

The pathway described above: Nicotinate and nicotinamide metabolism - Pseudomonas tohonis
KEGG pathway ptw00760
Class: Metabolism > Metabolism of cofactors and vitamins

[Modules complete in this genome]
- NAD biosynthesis, aspartate => quinolinate => NAD (M00115)
